DNA replication in Photobacterium andalusiense

Class: Genetic information processing. Proteins placed by automatic annotation (unreviewed entries).

Member: ribonucleoside-diphosphate reductase (EC 1.17.4.1). Genes: nrdA (PAND9192_00368, A0A1Y6M6X8), nrdE2 (PAND9192_00808, A0A1Y6M9F8), nrdF2 (PAND9192_00809, A0A1Y6MBQ5)
  a 2'-deoxyribonucleoside 5'-diphosphate + [thioredoxin]-disulfide + H2O = a ribonucleoside 5'-diphosphate + [thioredoxin]-dithiol [RHEA:23252]
Other members. Genes: nrdB (PAND9192_00367, A0A1Y6MAP2)
